Pyruvate metabolism - Acidipropionibacterium virtanenii
KEGG pathway acij00620
Organism: Acidipropionibacterium virtanenii (Prokaryotes > Bacteria > Actinomycetota > Acidipropionibacterium)
The steps and any description are KEGG's general ones. This genome's genes are matched to them by orthology.
Class: Metabolism > Carbohydrate metabolism

[Pyruvate oxidation, pyruvate => acetyl-CoA (module M00307, complete in this genome)]
1. Pyruvate + Thiamin diphosphate => 2-(alpha-Hydroxyethyl)thiamine diphosphate. Pyruvate + Thiamin diphosphate <=> 2-(alpha-Hydroxyethyl)thiamine diphosphate + CO2 (R00014, EC 1.2.4.1). Catalysed by pyruvate dehydrogenase E1 component: aceE (JS278_01832).
2. 2-(alpha-Hydroxyethyl)thiamine diphosphate + Enzyme N6-(lipoyl)lysine <=> [Dihydrolipoyllysine-residue acetyltransferase] S-acetyldihydrolipoyllysine + Thiamin diphosphate (R03270, EC 1.2.4.1). Catalysed by pyruvate dehydrogenase E1 component: aceE.
3. [Dihydrolipoyllysine-residue acetyltransferase] S-acetyldihydrolipoyllysine <=> Acetyl-CoA + Enzyme N6-(dihydrolipoyl)lysine. Acetyl-CoA + Enzyme N6-(dihydrolipoyl)lysine <=> CoA + [Dihydrolipoyllysine-residue acetyltransferase] S-acetyldihydrolipoyllysine (R02569, EC 2.3.1.12). Catalysed by pyruvate dehydrogenase E2 component (dihydrolipoyllysine-residue acetyltransferase): aceF (JS278_02106).
- Alternative to steps 1-3: Pyruvate => Acetyl-CoA. Pyruvate + CoA + NAD+ <=> Acetyl-CoA + CO2 + NADH + H+ (R00209, EC 1.2.1.104). Catalysed by pyruvate dehydrogenase E1 component: aceE; dihydrolipoyl dehydrogenase: lpdC (JS278_01724); pyruvate dehydrogenase E2 component (dihydrolipoyllysine-residue acetyltransferase): aceF. Alternatively: 2 Reduced ferredoxin + Acetyl-CoA + CO2 + 2 H+ <=> 2 Oxidized ferredoxin + Pyruvate + CoA (R01196, EC 1.2.7.1, 1.2.7.11). Catalysed by 2-oxoglutarate/2-oxoacid ferredoxin oxidoreductase subunit alpha: korA (JS278_00903); 2-oxoglutarate/2-oxoacid ferredoxin oxidoreductase subunit beta: korB (JS278_00902); pyruvate-ferredoxin/flavodoxin oxidoreductase: nifJ (JS278_02795). Alternatively: Pyruvate + CoA + Oxidized flavodoxin <=> Acetyl-CoA + CO2 + Reduced flavodoxin (R10866, EC 1.2.8.1). Catalysed by pyruvate-ferredoxin/flavodoxin oxidoreductase: nifJ.
4. Enzyme N6-(dihydrolipoyl)lysine <=> Enzyme N6-(lipoyl)lysine. Enzyme N6-(dihydrolipoyl)lysine + NAD+ <=> Enzyme N6-(lipoyl)lysine + NADH + H+ (R07618, EC 1.8.1.4). Catalysed by dihydrolipoyl dehydrogenase: lpdC.

[Further reactions]
- Pyruvate <=> Phosphoenolpyruvate. ATP + Pyruvate + Orthophosphate <=> AMP + Phosphoenolpyruvate + Diphosphate (R00206, EC 2.7.9.1). Catalysed by pyruvate, orthophosphate dikinase: ppdK (JS278_02621).
- Oxaloacetate <=> (S)-Malate. (S)-Malate + NAD+ <=> Oxaloacetate + NADH + H+ (R00342, EC 1.1.1.37). Catalysed by malate dehydrogenase: mdh (JS278_01050).
- Phosphoenolpyruvate => Pyruvate. ATP + Pyruvate <=> ADP + Phosphoenolpyruvate (R00200, EC 2.7.1.40). Catalysed by pyruvate kinase: pyk (JS278_02029).
- Acetyl phosphate => Acetate. Acetyl phosphate + H2O <=> Acetate + Orthophosphate (R00317, EC 3.6.1.7). Catalysed by acylphosphatase: acyP (JS278_03085).
- Acetate <=> Acetyl adenylate. ATP + Acetate <=> Diphosphate + Acetyl adenylate (R00316, EC 6.2.1.1). Catalysed by acetyl-CoA synthetase: acsA (JS278_01936), acs (JS278_01937).
- Acetyl adenylate <=> Acetyl-CoA. Acetyl adenylate + CoA <=> AMP + Acetyl-CoA (R00236, EC 6.2.1.1). Catalysed by acetyl-CoA synthetase: acsA, acs.
- (S)-Malate <=> Pyruvate. (S)-Malate + NAD+ <=> Pyruvate + CO2 + NADH + H+ (R00214, EC 1.1.1.38). Catalysed by malate dehydrogenase (oxaloacetate-decarboxylating): mez (JS278_03069), maeA_2 (JS278_03089), maeA_1 (JS278_00036).
- Pyruvate => Oxaloacetate. ATP + Pyruvate + HCO3- <=> ADP + Orthophosphate + Oxaloacetate (R00344, EC 6.4.1.1). Catalysed by pyruvate carboxylase: accA1 (JS278_00038).
- Pyruvate => Acetate. Pyruvate + Ubiquinone + H2O <=> Acetate + Ubiquinol + CO2 (R03145, EC 1.2.5.1). Catalysed by pyruvate dehydrogenase (quinone): poxB (JS278_01326).
- Acetate <=> Acetyl-CoA. Succinyl-CoA + Acetate <=> Acetyl-CoA + Succinate (R10343, EC 2.8.3.18). Catalysed by succinyl-CoA:acetate CoA-transferase: JS278_02627.
- Acetyl-CoA => Malonyl-CoA. ATP + Acetyl-CoA + HCO3- <=> ADP + Orthophosphate + Malonyl-CoA (R00742, EC 6.4.1.2). Catalysed by acetyl-CoA/propionyl-CoA/long-chain acyl-CoA carboxylase, biotin carboxylase, biotin carboxyl carrier protein: cfiB (JS278_01071).
- Acetyl-CoA => alpha-Isopropylmalate. alpha-Isopropylmalate + CoA <=> Acetyl-CoA + 3-Methyl-2-oxobutanoic acid + H2O (R01213, EC 2.3.3.13). Catalysed by 2-isopropylmalate synthase: cimA (JS278_01420), leuA (JS278_01896).
- (R)-Lactate => Pyruvate. (R)-Lactate + Acceptor <=> Pyruvate + Reduced acceptor (R00297, EC 1.1.99.6). Catalysed by D-lactate dehydrogenase: JS278_02023.
- Phosphoenolpyruvate => Pyruvate. Nucleoside triphosphate + Pyruvate <=> NDP + Phosphoenolpyruvate (R02320, EC 2.7.1.40). Catalysed by pyruvate kinase: pyk.
- Oxaloacetate <=> Phosphoenolpyruvate. Diphosphate + Oxaloacetate <=> Orthophosphate + Phosphoenolpyruvate + CO2 (R00346, EC 4.1.1.38). Catalysed by phosphoenolpyruvate carboxykinase (diphosphate): JS278_01733.
- (S)-Malate <=> Fumarate. (S)-Malate <=> Fumarate + H2O (R01082, EC 4.2.1.2). Catalysed by fumarate hydratase, class II: fumC (JS278_00172).
- (S)-Lactate <=> Pyruvate. (S)-Lactate + NAD+ <=> Pyruvate + NADH + H+ (R00703, EC 1.1.1.27). Catalysed by L-lactate dehydrogenase: ldh2 (JS278_00037).
- Ethanol <=> Acetaldehyde. Ethanol + NADP+ <=> Acetaldehyde + NADPH + H+ (R00746, EC 1.1.1.2). Catalysed by alcohol dehydrogenase (NADP+): adhc1 (JS278_01756).
- (R)-S-Lactoylglutathione => (R)-Lactate. (R)-S-Lactoylglutathione + H2O <=> Glutathione + (R)-Lactate (R01736, EC 3.1.2.6). Catalysed by hydroxyacylglutathione hydrolase: gloC (JS278_01616).

[Compounds on the reference map, across all species]
Pyruvate; Acetyl-CoA; Acetate; Oxaloacetate; Succinate; Formate; Thiamin diphosphate; Phosphoenolpyruvate; Malonyl-CoA; Acetaldehyde; Fumarate; (S)-Malate; (S)-Lactate; Acetyl phosphate; (R)-Lactate; Acetoacetyl-CoA; (S)-Lactaldehyde; Ethanol; Methylglyoxal; (R)-Lactaldehyde; (R)-2-Hydroxybutane-1,2,4-tricarboxylate; (R)-2-Ethylmalate; alpha-Isopropylmalate; Acetylenedicarboxylate; (R)-S-Lactoylglutathione; 2-Hydroxyethylenedicarboxylate; 2-(alpha-Hydroxyethyl)thiamine diphosphate; Acetyl adenylate; 2-Propylmalate; Enzyme N6-(lipoyl)lysine; Enzyme N6-(dihydrolipoyl)lysine; [Dihydrolipoyllysine-residue acetyltransferase] S-acetyldihydrolipoyllysine

[Modules complete in this genome]
- Pyruvate oxidation, pyruvate => acetyl-CoA (M00307)

[Related pathways]
- Glycolysis / Gluconeogenesis; Citrate cycle (TCA cycle); Fatty acid biosynthesis; Alanine, aspartate and glutamate metabolism; Glycine, serine and threonine metabolism; Valine, leucine and isoleucine biosynthesis; Lysine biosynthesis; Glyoxylate and dicarboxylate metabolism; Propanoate metabolism; Butanoate metabolism; Nicotinate and nicotinamide metabolism
